EMBL GEMs Campylobacter pinnipediorum subsp pinnipediorum RM17260: Threonine and Lysine Metabolism
Organism: Campylobacter pinnipediorum subsp pinnipediorum RM17260
13 reactions and 12 genes.
The model file names no subsystems; reactions are grouped by the subsystem or pathway that their identifiers have in BiGG, VMH, KEGG or MetaCyc, so a group may be only a fragment of its pathway.

1. Aspartate kinase, EC 2.7.2.4
   L-Aspartate + ATP <-> 4-Phospho-L-aspartate + ADP  (cytosol)
   Genes: WP_078440751.1

2. Aspartate-semialdehyde dehydrogenase, EC 1.2.1.11
   L-Aspartate 4-semialdehyde + NADP+ + Phosphate <-> 4-Phospho-L-aspartate + H+ + NADPH  (cytosol)
   Genes: WP_078387611.1

3. L-allo-threonine dehydrogenase, EC 1.1.1.381
   L-Allo-threonine + NADP+ <-> L-2-Amino-3-oxobutanoate + H+ + NADPH  (cytosol)
   Genes: WP_069636389.1

4. Homoserine dehydrogenase (NADPH), EC 1.1.1.3
   L-Homoserine + NADP+ <-> L-Aspartate 4-semialdehyde + H+ + NADPH  (cytosol)
   Genes: WP_069632627.1

5. Dihydrodipicolinate synthase
   L-Aspartate 4-semialdehyde + Pyruvate -> 2,3-Dihydrodipicolinate + H+ + 2 H2O  (cytosol)
   Genes: WP_069637205.1

6. Dihydrodipicolinate reductase (NADPH), EC 1.3.1.26
   2,3-Dihydrodipicolinate + H+ + NADPH -> NADP+ + 2,3,4,5-Tetrahydrodipicolinate  (cytosol)
   Genes: WP_069633227.1

7. Tetrahydrodipicolinate succinylase, EC 2.3.1.117
   H2O + Succinyl-CoA + 2,3,4,5-Tetrahydrodipicolinate -> CoA + N-Succinyl-2-L-amino-6-oxoheptanedioate  (cytosol)
   Genes: WP_078440734.1

8. Succinyldiaminopimelate transaminase, EC 2.6.1.17
   2-Oxoglutarate + N-Succinyl-LL-2,6-diaminoheptanedioate <-> L-Glutamate + N-Succinyl-2-L-amino-6-oxoheptanedioate  (cytosol)

9. Homoserine kinase, EC 2.7.1.39
   ATP + L-Homoserine -> ADP + H+ + O-Phospho-L-homoserine  (cytosol)
   Genes: WP_069632293.1

10. Threonine synthase, EC 4.2.3.1
   H2O + O-Phospho-L-homoserine -> Phosphate + L-Threonine  (cytosol)
   Genes: WP_069636918.1

11. Succinyl-diaminopimelate desuccinylase, EC 3.5.1.18
   H2O + N-Succinyl-LL-2,6-diaminoheptanedioate -> LL-2,6-Diaminoheptanedioate + Succinate  (cytosol)
   Genes: WP_078440884.1

12. Diaminopimelate epimerase, EC 5.1.1.7
   LL-2,6-Diaminoheptanedioate <-> Meso-2,6-Diaminoheptanedioate  (cytosol)
   Genes: WP_078440477.1

13. Diaminopimelate decarboxylase, EC 4.1.1.20
   Meso-2,6-Diaminoheptanedioate + H+ -> CO2 + L-Lysine  (cytosol)
   Genes: WP_078440847.1